# Xylaria palmicola CBS 124036 v1.0 (Xylpal124036_1)

Carbohydrate-active enzymes of this genome, by CAZy family (JGI protein ids).
Taxonomy ID: 665665
Lineage: cellular organisms; Eukaryota; Opisthokonta; Fungi; Dikarya; Ascomycota; saccharomyceta; Pezizomycotina; leotiomyceta; sordariomyceta; Sordariomycetes; Xylariomycetidae; Xylariales; Xylariaceae; Xylaria
PMID: 34797921
Glycoside Hydrolases (GH) in 254 proteins; GlycosylTransferases (GT) in 90 proteins; Polysaccharide Lyases (PL) in 15 proteins; Carbohydrate Esterases (CE) in 32 proteins; Auxiliary Activitys (AA) in 100 proteins; Carbohydrate-Binding Modules (CBM) in 63 proteins

GH1
  345314
GH2
  213666
  565604
  606626
  515556
  36908
  512941
  581469
  368226
  547771
GH3
  180125
  548841
  194320
  420352
  96825
  1012
  264672
  325911
  605043
  539326
  604096
  411026
  608713
  607927
GH5
  545891
  560645
  186167
  555544
  610175
  248892
  395580
  545902
  604311
  32188
  119232
  503540
GH6
  101861
  470871
GH7
  49290
  595387
  312565
  612946
GH7+CBM1
  607537
GH10
  299988
GH10+CBM1
  164125
GH11
  94158
  545633
  20561
  12130
GH11+CBM1
  492998
GH12
  336056
  494873
GH13
  607963
  600672
GH13+GH133
  214726
GH15
  578398
GH15+CBM20
  158042
  595734
GH16
  616895
  435873
  341431
  572538
  380010
  601622
  191840
  599576
  325209
  595501
  598296
  572204
  593392
  595369
  191485
  325363
GH16+CBM1
  338396
GH17
  263933
  398399
  556533
  565819
  562039
  554639
  560488
GH18
  614859
  88632
  567420
  331324
  565831
  609048
  610372
  580873
  614981
  619561
  612727
GH18+CBM1
  592905
  157890
GH20
  609522
  557008
  587028
GH24
  388069
GH25
  70813
GH27
  447470
GH27+CBM35
  291101
GH28
  478058
  562383
  566901
  576745
  552058
  330425
  59992
GH29
  376256
GH30
  220445
  606877
  550193
GH31
  411185
  563769
  593949
  349831
  532123
  272091
GH32
  605594
GH35
  599867
  471034
  297870
GH36
  601321
  593668
GH37
  552939
  206404
GH38
  500535
GH43
  417983
  225923
  592742
  547200
  603262
  596813
  553681
  611650
GH43+CBM35
  394715
  597403
  349828
GH43+CBM91
  46700
GH43+CBMnc
  565610
  459573
  48007
  483121
GH45
  15274
  593486
GH47
  24310
  413355
  620399
  546191
  618525
  604039
  567216
  573921
  608543
GH51
  574142
  551669
GH53
  565823
GH54+CBM42
  54533
GH55
  612324
  597025
  545467
  548097
  608437
  605056
  342320
GH62
  567201
GH63
  296773
GH64
  617190
  608985
  147603
  605838
  608813
GH67
  217660
GH71
  415754
GH72
  552764
  492806
  576161
GH72+CBM43
  605759
  571911
GH75
  559837
GH76
  578219
  470235
  605398
  604047
  191536
  544477
  102699
  422741
  40558
  433346
GH78
  416104
  570759
GH79
  269142
  599663
  606064
  17677
  605709
GH81
  405761
GH89
  505590
GH92
  612972
  526262
  124702
  381674
  549836
  556520
  493057
GH93
  566002
  68341
  607302
GH94
  595518
GH95
  555059
  21027
GH105
  325667
  593795
  614791
GH114
  609047
GH115
  138996
GH125
  587075
  337458
  412951
GH127
  518381
GH128
  279029
  219731
  558681
  618624
GH131
  360488
GH131+CBM1
  612407
GH132
  547662
  598267
GH134
  600472
GH142
  602695
GH146
  606022
  225616
GH152
  597061
GH154
  447879
GH184
  578823
GH195
  134586
GHnc
  574396
  127356
  586303
  608902
  557496
GT1
  605279
  618296
  587797
  580400
  542482
  543079
GT2
  567841
  606171
  593109
  259261
  9141
  558044
  207874
  559588
  612854
  435498
  119398
  614350
GT3
  553375
GT4
  555450
  551400
  423795
  609168
  586108
GT8
  487897
  547784
  24172
GT15
  594554
  607054
  260938
  157998
  168440
  269880
GT17
  206655
GT20
  160205
  578267
  597946
GT21
  577930
GT22
  225682
  548693
  546741
  599848
GT24
  264426
GT31
  605378
GT32
  569879
  608270
  613710
  583200
GT33
  33453
GT34
  161831
  555611
GT35
  251959
GT39
  287913
  576455
  610044
GT41
  27534
GT48
  263590
GT50
  583497
GT57
  301420
  588804
GT58
  116243
GT59
  80773
GT62
  565460
  159076
  127065
GT66
  607137
GT69
  593271
GT71
  442877
GT76
  585640
GT90
  588121
  600824
  557333
  220505
  33
  394972
  243730
GT139
  569335
GTnc
  596739
  325253
  616205
  556205
  607341
  546925
  522845
  581566
  563337
  608621
  619099
  424040
  189896
PL1
  571551
  612582
  602404
  617255
  597081
  593885
PL3
  490272
  489415
PL4
  562716
  138132
PL7
  553678
PL11
  595255
PL20
  593273
PL26
  542172
PL42
  137082
CE1
  611263
  558928
  607449
  605372
CE1+CBM1
  604103
CE3
  41122
CE4
  526446
  252499
CE5
  609763
  616098
  513653
  566103
  504209
  490834
  148015
CE5+CBM1
  20572
CE8
  616846
  614696
CE9
  411619
CE12
  392114
  523644
  278068
CE15
  610353
  138002
CE16
  609685
  409394
  418586
CEnc
  485362
  442599
  600062
  612077
AA1
  416189
  614067
  598154
  369482
  600224
  368307
  559086
  565452
  605991
  598881
  484235
  620579
AA2
  534703
  563417
  434715
  615086
AA3
  610960
  88318
  566076
  563303
  70250
  589021
  608232
  484600
  562769
  607261
  615838
  272396
  619913
  124125
  312902
  605907
  605740
  323391
  559583
  556314
  580368
  607941
  308599
  244798
  81688
  606035
  576219
  618455
  77301
  597250
  213117
  562986
  608281
  550130
  613148
  613840
AA4
  321143
  585310
AA5
  260384
AA6
  11183
AA7
  270154
AA8
  576627
  595570
  618749
  442312
AA8+AA3
  602859
AA8+AA3+CBM1
  604739
AA9
  419687
  53799
  595370
  604997
  32181
  617230
  187140
  593097
  277911
  591678
  594803
  603578
  580404
  602587
  571313
  46579
  617013
  611890
AA9+CBM1
  290498
  400287
  580373
  20229
  391270
AA9+CBM18
  268591
AA11
  452928
  595525
  495980
AA12
  561643
  188888
  610337
AA13+CBM20
  611885
AA16
  476470
  573727
AAnc
  612922
CBM1
  225618
  510225
CBM1+GH5
  612680
  542506
CBM1+GH6
  294730
CBM18+CBM18+GH18
  95110
  556676
  613858
CBM18+CE4+CBM18+CBM18
  573858
CBM18+GH16
  58818
CBM21
  606920
CBM32+AA5
  259390
CBM48
  601977
  451952
CBM48+GH13
  591557
CBM50
  547973
  600270
  607168
CBM50+CBM50
  619562
  82342
  282605
CBM50+CBM50+CBM18+GH18
  607946
CBM50+CBM50+CBM50
  613319
CBM50+CBM50+CBM50+CBM50
  217054
  611386
CBM50+CBM50+CBM50+CBM50+CBM50
  613172
CBM50+GH18
  615349
CBM52
  607621
CBM63
  601945
CBMnc
  596461
  217573